Fatty acid biosynthesis in Hordeum vulgare subsp. vulgare

Class: Lipid metabolism. Proteins placed by automatic annotation (unreviewed entries).

Member: 3-oxoacyl-[acyl-carrier-protein] reductase (EC 1.1.1.100). Genes: F2CY26, F2EAE0, LOC123426493 (A0A8I6X9C3), LOC123399087 (A0A8I6XU45)
  a (3R)-hydroxyacyl-[ACP] + NADP(+) = a 3-oxoacyl-[ACP] + NADPH + H(+) [RHEA:17397]
Member: very-long-chain 3-oxoacyl-CoA synthase (EC 2.3.1.199). Genes: Fdh (A7YA55), F2CQ79, F2CSE8, F2D1P2, F2DD86, F2DEN4, F2DT55, LOC123401289 (M0XLC1), LOC123449287 (A0A8I6X3R4), LOC123451282 (A0A8I6XA66)
  a very-long-chain acyl-CoA + malonyl-CoA + H(+) = a very-long-chain 3-oxoacyl-CoA + CO2 + CoA [RHEA:32727]
Member: very-long-chain (3R)-3-hydroxyacyl-CoA dehydratase (EC 4.2.1.134). Genes: F2CQE4, F2CXI3, F2DHL2, F2DLQ2, F2DWF8, LOC123439365 (A0A287K5N8), LOC123445717 (A0A287MTI4)
  a very-long-chain (3R)-3-hydroxyacyl-CoA = a very-long-chain (2E)-enoyl-CoA + H2O [RHEA:45812]
Other members. Genes: F2CS42, F2CYH3, F2D0Z1, F2D2F4, F2D4U0, F2D7C4, F2E9D4, F2EDD1, F2EDR9, F2EHR8, F2EI13, F2EKH5, LOC123398045 (A0A287RBP6), LOC123445381 (A0A8I6WE14), LOC123419289 (A0A8I6WMM4), LOC123450857 (A0A8I6WN11), LOC123418784 (A0A8I6WXQ6), LOC123431237 (A0A8I6X2B3), LOC123442697 (A0A8I6X2R9), LOC123440222 (A0A8I6X381), LOC123449620 (A0A8I6X4V6), LOC123419353 (A0A8I6X701), LOC123440776 (A0A8I6XB47), LOC123450948 (A0A8I6XBI9), LOC123449491 (A0A8I6XEN8), HORVU.MOREX.r3.4HG0332380 (A0A8I6XEW8), LOC123428107 (A0A8I6XHM6), LOC123449511 (A0A8I6XHP0), LOC123397885 (A0A8I6XJ93), LOC123449165 (A0A8I6XJB4), LOC123450950 (A0A8I6XL35), LOC123448355 (A0A8I6XNY6), HORVU.MOREX.r3.5HG0534680 (A0A8I6XVJ6), LOC123450949 (A0A8I6XVX2), LOC123396648 (A0A8I6Y0I2), LOC123407089 (A0A8I6Y2E5), LOC123404275 (A0A8I6Y8X0), LOC123402092 (A0A8I6Y9H4), LOC123412937 (A0A8I6Y9Y1), LOC123406946 (A0A8I6YB04), LOC123411849 (A0A8I6YB67), LOC123413063 (A0A8I6YBA9), LOC123412608 (A0A8I6YDR6), HORVU.MOREX.r3.7HG0652700 (A0A8I6YI76), LOC123412885 (A0A8I6YJ14), LOC123413598 (A0A8I6YQ93), LOC123397803 (A0A8I6YTW7), LOC123412825 (A0A8I6YTW9), LOC123404252 (A0A8I6YYE0), HORVU.MOREX.r3.7HG0651790 (A0A8I6Z1D3), LOC123406029 (A0A8I6Z5A7), LOC123408168 (A0A8I6Z741), LOC123413341 (A0A8I6ZBZ4), LOC123430817 (A0A8I7B2Y7), LOC123431019 (A0A8I7B431), LOC123403812 (A0A8I7BCJ0), LOC123401976 (A0A8I7BHE2), LOC123412584 (A0A8I7BIA6), LOC123411720 (A0A8I7BIR4)
